A KEGG organism pathway
Organism: Pseudomonas tructae (Prokaryotes > Bacteria > other Gammaproteobacteria > Pseudomonas)
Derived from the reference map by orthology, which does not show that the pathway is active here.

Reaction sequence 1
1. GTP => 2,5-Diamino-6-(5-phospho-D-ribosylamino)pyrimidin-4(3H)-one. GTP + 4 H2O <=> Formate + 2,5-Diamino-6-(5-phospho-D-ribosylamino)pyrimidin-4(3H)-one + 2 Orthophosphate (R00425, EC 3.5.4.25). Catalysed by GTP cyclohydrolase II: ribA (EXN22_24515), ribA (EXN22_17165); 3,4-dihydroxy 2-butanone 4-phosphate synthase / GTP cyclohydrolase II: ribB (EXN22_24545).
2. 2,5-Diamino-6-(5-phospho-D-ribosylamino)pyrimidin-4(3H)-one => 5-Amino-6-(5'-phosphoribosylamino)uracil. 2,5-Diamino-6-(5-phospho-D-ribosylamino)pyrimidin-4(3H)-one + H2O <=> 5-Amino-6-(5'-phosphoribosylamino)uracil + Ammonia (R03459, EC 3.5.4.26). Catalysed by diaminohydroxyphosphoribosylaminopyrimidine deaminase / 5-amino-6-(5-phosphoribosylamino)uracil reductase: ribD (EXN22_24555).
3. 5-Amino-6-(5'-phosphoribosylamino)uracil => 5-Amino-6-(5'-phospho-D-ribitylamino)uracil. 5-Amino-6-(5'-phospho-D-ribitylamino)uracil + NADP+ <=> 5-Amino-6-(5'-phosphoribosylamino)uracil + NADPH + H+ (R03458, EC 1.1.1.193). Catalysed by diaminohydroxyphosphoribosylaminopyrimidine deaminase / 5-amino-6-(5-phosphoribosylamino)uracil reductase: ribD.
4. 5-Amino-6-(5'-phospho-D-ribitylamino)uracil => 5-Amino-6-(1-D-ribitylamino)uracil. 5-Amino-6-(5'-phospho-D-ribitylamino)uracil + H2O <=> 5-Amino-6-(1-D-ribitylamino)uracil + Orthophosphate (R07280, EC 3.1.3.104). Catalysed by FMN hydrolase / 5-amino-6-(5-phospho-D-ribitylamino)uracil phosphatase: EXN22_00695.
5. New starting compound: D-Ribulose 5-phosphate => L-3,4-Dihydroxybutan-2-one 4-phosphate. D-Ribulose 5-phosphate <=> L-3,4-Dihydroxybutan-2-one 4-phosphate + Formate (R07281, EC 4.1.99.12). Catalysed by 3,4-dihydroxy 2-butanone 4-phosphate synthase: ribB (EXN22_24465); 3,4-dihydroxy 2-butanone 4-phosphate synthase / GTP cyclohydrolase II: ribB.
6. 5-Amino-6-(1-D-ribitylamino)uracil + L-3,4-Dihydroxybutan-2-one 4-phosphate => 6,7-Dimethyl-8-(D-ribityl)lumazine. 5-Amino-6-(1-D-ribitylamino)uracil + L-3,4-Dihydroxybutan-2-one 4-phosphate <=> 6,7-Dimethyl-8-(D-ribityl)lumazine + 2 H2O + Orthophosphate (R04457, EC 2.5.1.78). Catalysed by 6,7-dimethyl-8-ribityllumazine synthase: EXN22_24540, EXN22_08920.
7. 6,7-Dimethyl-8-(D-ribityl)lumazine => Riboflavin. 2 6,7-Dimethyl-8-(D-ribityl)lumazine <=> Riboflavin + 5-Amino-6-(1-D-ribitylamino)uracil (R00066, EC 2.5.1.9). Catalysed by riboflavin synthase: EXN22_24550.
8. Riboflavin => FMN. ATP + Riboflavin <=> ADP + FMN (R00549, EC 2.7.1.26). Catalysed by riboflavin kinase / FMN adenylyltransferase: EXN22_23570.
9. FMN => FAD. ATP + FMN <=> Diphosphate + FAD (R00161, EC 2.7.7.2). Catalysed by riboflavin kinase / FMN adenylyltransferase: EXN22_23570.

Further reactions
* FMN => Riboflavin. FMN + H2O <=> Riboflavin + Orthophosphate (R00548, EC 3.1.3.102). Catalysed by FMN hydrolase / 5-amino-6-(5-phospho-D-ribitylamino)uracil phosphatase: EXN22_00695.
* FMN => Reduced FMN. Reduced FMN + NAD+ <=> FMN + NADH + H+ (R05705, EC 1.5.1.36, 1.5.1.39). Catalysed by FMN reductase [NAD(P)H]: EXN22_17190; 4-hydroxyphenylacetate 3-hydroxylase, reductase component: EXN22_16470.
* Reduced FMN => Dimethylbenzimidazole. Reduced FMN + Oxygen <=> Dimethylbenzimidazole + D-Erythrose 4-phosphate + H2O (R09083, EC 1.13.11.79). Catalysed by 5,6-dimethylbenzimidazole synthase: bluB (EXN22_20875).
* Dimethylallyl phosphate + Reduced FMN => Prenylated FMNH2. Dimethylallyl phosphate + Reduced FMN <=> Prenylated FMNH2 + Orthophosphate (R11225, EC 2.5.1.129). Catalysed by flavin prenyltransferase: EXN22_24360.
* FMN => Reduced FMN. Reduced FMN + NADP+ <=> FMN + NADPH + H+ (R05706, EC 1.5.1.38, 1.5.1.39). Catalysed by FMN reductase: ssuE (EXN22_00175); FMN reductase [NAD(P)H]: EXN22_17190.
* Riboflavin => Reduced riboflavin. Reduced riboflavin + NAD+ <=> Riboflavin + NADH + H+ (R09750, EC 1.5.1.36). Catalysed by 4-hydroxyphenylacetate 3-hydroxylase, reductase component: EXN22_16470.
* FAD => FADH2. FADH2 + NAD+ <=> FAD + NADH + H+ (R09748, EC 1.5.1.36). Catalysed by 4-hydroxyphenylacetate 3-hydroxylase, reductase component: EXN22_16470.
* Dimethylallyl diphosphate => Dimethylallyl phosphate. Dimethylallyl diphosphate + H2O <=> Dimethylallyl phosphate + Orthophosphate (R12896, EC 3.6.1.-). Catalysed by ADP-ribose diphosphatase: EXN22_03870.

The pathway described above: Riboflavin metabolism - Pseudomonas tructae
KEGG pathway ptk00740
Class: Metabolism > Metabolism of cofactors and vitamins

Modules complete in this genome
* Riboflavin biosynthesis, plants and bacteria, GTP => riboflavin/FMN/FAD (M00125)
